Organism: Chromatium okenii. Proteins placed by automatic annotation (unreviewed entries).

Member. Genes: hypF (CXB77_11605, A0A2S7XRU3)
  C-terminal L-cysteinyl-[HypE protein] + carbamoyl phosphate + ATP + H2O = C-terminal S-carboxamide-L-cysteinyl-[HypE protein] + AMP + phosphate + diphosphate + H(+) [RHEA:55636]

Pathway: [NiFe] hydrogenase maturation (protein modification) in Chromatium okenii.
